L-lysine degradation via saccharopine pathway in Haematobacter massiliensis

Class: Amino-acid degradation. Proteins placed by automatic annotation (unreviewed entries).

Sub-pathway: glutaryl-CoA from L-lysine
Step 6 of 6: dihydrolipoyllysine-residue succinyltransferase (EC 2.3.1.61). Genes: CN97_10360 (A0A086YAV0)
  N(6)-[(R)-dihydrolipoyl]-L-lysyl-[protein] + succinyl-CoA = N(6)-[(R)-S(8)-succinyldihydrolipoyl]-L-lysyl-[protein] + CoA [RHEA:15213]
